Protein translocation > chloroplast > thylakoid membrane SRP insertion system
Arabidopsis thaliana, MapMan bin assignment (Mercator4 X4, Ensembl Plants 39)

Identifier: 23.1.7
Parent bin: Protein translocation > chloroplast
Child terms with annotated genes: Protein translocation > chloroplast > thylakoid membrane SRP insertion system > cpFtsY component (1); Protein translocation > chloroplast > thylakoid membrane SRP insertion system > ALB3 component (2); Protein translocation > chloroplast > thylakoid membrane SRP insertion system > STIC2 stromal sorting factor (1)

Protein translocation > chloroplast > thylakoid membrane SRP insertion system > cpFtsY component (1):
CPFTSY

Protein translocation > chloroplast > thylakoid membrane SRP insertion system > ALB3 component (2):
ALB3 ALB4

Protein translocation > chloroplast > thylakoid membrane SRP insertion system > STIC2 stromal sorting factor (1):
- AT2G24020 (Putative BCR, YbaB family COG0718)
